1,4-dihydroxy-2-naphthoate biosynthesis in Streptosporangium saharense

Class: Quinol/quinone metabolism. Proteins placed by automatic annotation (unreviewed entries).

Sub-pathway: 1,4-dihydroxy-2-naphthoate from chorismate
Step 2 of 7: 2-succinyl-5-enolpyruvyl-6-hydroxy-3-cyclohexene-1-carboxylic-acid synthase (EC 2.2.1.9). Genes: menD (FHS44_002252, A0A7W7QKD1)
  isochorismate + 2-oxoglutarate + H(+) = 5-enolpyruvoyl-6-hydroxy-2-succinyl-cyclohex-3-ene-1-carboxylate + CO2 [RHEA:25593]
Step 6 of 7: 1,4-dihydroxy-2-naphthoyl-CoA synthase (EC 4.1.3.36). Genes: menB (FHS44_002253, A0A7W7QKG3)
  2-succinylbenzoyl-CoA + H(+) = 1,4-dihydroxy-2-naphthoyl-CoA + H2O [RHEA:26562]

Not placed at a step:
Other members. Genes: FHS44_002006 (A0A7W7QKT6), FHS44_004992 (A0A7W7QQE8), FHS44_007107 (A0A7W7VRR2)
